Gut microbiome atlas model msp_0707: Valine, leucine and isoleucine biosynthesis
Organism: unclassified Clostridiales Family XIII. Incertae Sedis (metagenomic species pangenome msp_0707)
13 reactions.
The model file names no subsystems; reactions are grouped by the subsystem or pathway that their identifiers have in BiGG, VMH, KEGG or MetaCyc, so a group may be only a fragment of its pathway.

1. rxn00735, EC 1.1.1.85
   NADH + CO2 + 2-Oxobutyrate <=> NAD + D-erythro-3-Methylmalate  (cytosol)

2. rxn02751
   H2O + Citraconate <=> D-erythro-3-Methylmalate  (cytosol)

3. 3-Carboxy-3-hydroxy-4-methylpentanoate 3-methyl-2-oxobutanoate-lyase, EC 2.3.3.13, 4.1.3.12
   H2O + Acetyl-CoA + 3-Methyl-2-oxobutanoate => CoA + H+ + 2-Isopropylmalate  (cytosol)

4. 2-Isopropylmalate hydro-lyase, EC 4.2.1.33
   2-Isopropylmalate <=> H2O + 2-Isopropylmaleate  (cytosol)

5. 3-Isopropylmalate hydro-lyase, EC 4.2.1.33
   3-Isopropylmalate <=> H2O + 2-Isopropylmaleate  (cytosol)

6. 3-Isopropylmalate:NAD+ oxidoreductase, EC 1.1.1.85
   NAD + 3-Isopropylmalate <=> NADH + H+ + 2-isopropyl-3-oxosuccinate  (cytosol)

7. (R)-2,3-Dihydroxy-3-methylbutanoate:NADP+ oxidoreductase, EC 1.1.1.86
   NADPH + H+ + 2-Oxo-3-hydroxyisovalerate => NADP + 2,3-Dihydroxy-isovalerate  (cytosol)

8. rxn05109, EC 2.3.3.-, 2.3.1.182
   H2O + Pyruvate + Acetyl-CoA => CoA + H+ + D-Citramalate  (cytosol)

9. (R)-2-Methylmalate hydro-lyase, EC 4.2.1.35
   D-Citramalate <=> H2O + Citraconate  (cytosol)

10. 2-aceto-2-hydroxybutanoate synthase, EC 4.1.3.18
   Pyruvate + H+ + 2-Oxobutyrate => CO2 + 2-Aceto-2-hydroxybutanoate  (cytosol)

11. (S)-2-Aceto-2-hydroxybutanoate:NADP+ oxidoreductase (isomerizing), EC 1.1.1.86, 5.4.99.3
   2-Aceto-2-hydroxybutanoate <=> (R)-3-Hydroxy-3-methyl-2-oxopentanoate  (cytosol)

12. (R)-2,3-Dihydroxy-3-methylpentanoate:NADP+ oxidoreductase, EC 1.1.1.86
   NADPH + H+ + (R)-3-Hydroxy-3-methyl-2-oxopentanoate => NADP + 2,3-Dihydroxy-3-methylvalerate  (cytosol)

13. (R)-2,3-Dihydroxy-3-methylpentanoate hydro-lyase, EC 4.2.1.9
   2,3-Dihydroxy-3-methylvalerate => H2O + 3MOP  (cytosol)